A KEGG organism pathway
Organism: Thauera sinica (Prokaryotes > Bacteria > Betaproteobacteria > Thauera)
The steps and any description are KEGG's general ones. This genome's genes are matched to them by orthology.

## Genes
* rpoB (CCZ27_14575): DNA-directed RNA polymerase subunit beta [K03043; EC 2.7.7.6]
* rpoC (CCZ27_14570): DNA-directed RNA polymerase subunit beta' [K03046; EC 2.7.7.6]
* CCZ27_14410: DNA-directed RNA polymerase subunit alpha [K03040; EC 2.7.7.6]
* CCZ27_19110: DNA-directed RNA polymerase subunit omega [K03060; EC 2.7.7.6]

This pathway is RNA polymerase - Thauera sinica.
KEGG pathway thk03020
Class: Genetic Information Processing > Transcription
